# RNA processing > organelle machinery > RNA modification > C-to-U RNA editing > PPR-type RNA editing factor activities > RNA editing factor (MEF14)

Organism: Anthoceros agrestis
Source: MapMan bin assignment (PLAZA 5.0)

Genes assigned to this bin (1):
- AagrBONN_evm.TU.Sc2ySwM_344.1953

Identifier: 16.11.3.3.4.12
Parent bin: RNA processing > organelle machinery > RNA modification > C-to-U RNA editing > PPR-type RNA editing factor activities
